8010 (GEMsforTrophicLevels): Chondroitin sulfate degradation
Organism: Esox lucius
44 reactions and 18 genes.

1. HMR_7501
   chondroitin sulfate A (GalNAc4S-GlcA) proteoglycan + H2O => [protein]-L-serine + chondroitin sulfate A (GalNAc4S-GlcA), free chain  (lysosome)

2. HMR_7502, EC 3.1.6.12
   chondroitin sulfate A (GalNAc4S-GlcA), free chain + H2O => chondroitin sulfate A (GalNAc4S-GlcA), degradation product 1 + H+ + sulfate  (lysosome)
   Genes: arsb

3. HMR_7504, EC 3.2.1.52
   chondroitin sulfate A (GalNAc4S-GlcA), degradation product 1 + H2O => chondroitin sulfate A (GalNAc4S-GlcA), degradation product 2 + N-acetylgalactosamine  (lysosome)
   Genes: hexb or hexa or hexd

4. HMR_7505, EC 3.2.1.31
   chondroitin sulfate A (GalNAc4S-GlcA), degradation product 2 + H2O => chondroitin sulfate A (GalNAc4S-GlcA), degradation product 3 + glucuronate  (lysosome)
   Genes: kl or gusb

5. HMR_7506, EC 3.1.6.12
   chondroitin sulfate A (GalNAc4S-GlcA), degradation product 3 + H2O => chondroitin sulfate A (GalNAc4S-GlcA), degradation product 4 + H+ + sulfate  (lysosome)
   Genes: arsb

6. HMR_7507, EC 3.2.1.35, 3.2.1.52
   chondroitin sulfate A (GalNAc4S-GlcA), degradation product 4 + H2O => chondroitin sulfate A (GalNAc4S-GlcA), degradation product 5 + N-acetylgalactosamine  (lysosome)
   Genes: hyal1 or hexb or hexa or LOC105006088 or hyal4 or hyal2a or hyal2b or hyal3 or hexd

7. HMR_7508
   chondroitin sulfate A (GalNAc4S-GlcA), degradation product 5 + 4 H2O => D-xylose + 2 galactose + glucuronate + H+ + sulfate  (lysosome)

8. HMR_7503, EC 3.2.1.35, 3.2.1.52
   chondroitin sulfate A (GalNAc4S-GlcA), free chain + 2 H2O => chondroitin sulfate A (GalNAc4S-GlcA), degradation product 2 + H+ + N-acetylgalactosamine + sulfate  (lysosome)
   Genes: hyal1 or hexb or hexa or LOC105006088 or hyal4 or hyal2a or hyal2b or hyal3 or hexd

9. HMR_7513
   chondroitin sulfate B - dermatan sulfate (IdoA2S-GalNAc4S) proteoglycan + H2O => [protein]-L-serine + chondroitin sulfate B - dermatan sulfate (IdoA2S-GalNAc4S), free chain  (lysosome)

10. HMR_7514, EC 3.1.6.12
   chondroitin sulfate B - dermatan sulfate (IdoA2S-GalNAc4S), free chain + H2O => chondroitin sulfate B - dermatan sulfate (IdoA2S-GalNAc4S), degradation product 1 + H+ + sulfate  (lysosome)
   Genes: arsb

11. HMR_7516, EC 3.2.1.52
   chondroitin sulfate B - dermatan sulfate (IdoA2S-GalNAc4S), degradation product 1 + H2O => chondroitin sulfate B - dermatan sulfate (IdoA2S-GalNAc4S), degradation product 2 + N-acetylgalactosamine  (lysosome)
   Genes: hexb or hexa or hexd

12. HMR_7517, EC 3.1.6.13
   chondroitin sulfate B - dermatan sulfate (IdoA2S-GalNAc4S), degradation product 2 + H2O => chondroitin sulfate B - dermatan sulfate (IdoA2S-GalNAc4S), degradation product 3 + H+ + sulfate  (lysosome)
   Genes: ids

13. HMR_7518, EC 3.2.1.76
   chondroitin sulfate B - dermatan sulfate (IdoA2S-GalNAc4S), degradation product 3 + H2O => chondroitin sulfate A (GalNAc4S-GlcA), degradation product 3 + L-iduronic acid  (lysosome)
   Genes: idua

14. HMR_7515, EC 3.2.1.35, 3.2.1.52
   chondroitin sulfate B - dermatan sulfate (IdoA2S-GalNAc4S), free chain + 2 H2O => chondroitin sulfate B - dermatan sulfate (IdoA2S-GalNAc4S), degradation product 2 + H+ + N-acetylgalactosamine + sulfate  (lysosome)
   Genes: hyal1 or hexb or hexa or LOC105006088 or hyal4 or hyal2a or hyal2b or hyal3 or hexd

15. HMR_7525
   chondroitin sulfate C (GalNAc6S-GlcA) proteoglycan + H2O => [protein]-L-serine + chondroitin sulfate C (GalNAc6S-GlcA), free chain  (lysosome)

16. HMR_7526, EC 3.1.6.4, 3.2.1.18, 3.2.1.23, 3.4.16.5
   chondroitin sulfate C (GalNAc6S-GlcA), free chain + H2O => chondroitin sulfate C (GalNAc6S-GlcA), degradation product 1 + H+ + sulfate  (lysosome)
   Genes: neu1 and ctsa and galns and glb1

17. HMR_7528, EC 3.2.1.52
   chondroitin sulfate C (GalNAc6S-GlcA), degradation product 1 + H2O => chondroitin sulfate C (GalNAc6S-GlcA), degradation product 2 + N-acetylgalactosamine  (lysosome)
   Genes: hexb or hexa or hexd

18. HMR_7529, EC 3.2.1.31
   chondroitin sulfate C (GalNAc6S-GlcA), degradation product 2 + H2O => chondroitin sulfate C (GalNAc6S-GlcA), degradation product 3 + glucuronate  (lysosome)
   Genes: kl or gusb

19. HMR_7530, EC 3.1.6.4, 3.2.1.18, 3.2.1.23, 3.4.16.5
   chondroitin sulfate C (GalNAc6S-GlcA), degradation product 3 + H2O => chondroitin sulfate C (GalNAc6S-GlcA), degradation product 4 + H+ + sulfate  (lysosome)
   Genes: neu1 and ctsa and galns and glb1

20. HMR_7532, EC 3.2.1.52
   chondroitin sulfate C (GalNAc6S-GlcA), degradation product 4 + H2O => chondroitin sulfate C (GalNAc6S-GlcA), degradation product 5 + N-acetylgalactosamine  (lysosome)
   Genes: hexb or hexa or hexd

21. HMR_7533
   chondroitin sulfate C (GalNAc6S-GlcA), degradation product 5 + 4 H2O => D-xylose + 2 galactose + glucuronate + H+ + sulfate  (lysosome)

22. HMR_7531, EC 3.2.1.52
   chondroitin sulfate C (GalNAc6S-GlcA), degradation product 3 + 2 H2O => chondroitin sulfate C (GalNAc6S-GlcA), degradation product 5 + H+ + N-acetylgalactosamine + sulfate  (lysosome)
   Genes: hexb or hexa or hexd

23. HMR_7527, EC 3.2.1.52
   chondroitin sulfate C (GalNAc6S-GlcA), free chain + 2 H2O => chondroitin sulfate C (GalNAc6S-GlcA), degradation product 2 + H+ + N-acetylgalactosamine + sulfate  (lysosome)
   Genes: hexb or hexa or hexd

24. HMR_7541
   chondroitin sulfate D (GlcNAc6S-GlcA2S) proteoglycan + H2O => [protein]-L-serine + chondroitin sulfate D (GlcNAc6S-GlcA2S), free chain  (lysosome)

25. HMR_7542, EC 3.1.6.4, 3.2.1.18, 3.2.1.23, 3.4.16.5
   chondroitin sulfate D (GlcNAc6S-GlcA2S), free chain + H2O => chondroitin sulfate D (GlcNAc6S-GlcA2S), degradation product 1 + H+ + sulfate  (lysosome)
   Genes: neu1 and ctsa and galns and glb1

26. HMR_7544, EC 3.2.1.52
   chondroitin sulfate D (GlcNAc6S-GlcA2S), degradation product 1 + H2O => chondroitin sulfate D (GlcNAc6S-GlcA2S), degradation product 2 + N-acetylgalactosamine  (lysosome)
   Genes: hexb or hexa or hexd

27. HMR_7545
   chondroitin sulfate D (GlcNAc6S-GlcA2S), degradation product 2 + H2O => chondroitin sulfate D (GlcNAc6S-GlcA2S), degradation product 3 + H+ + sulfate  (lysosome)

28. HMR_7546, EC 3.2.1.31
   chondroitin sulfate D (GlcNAc6S-GlcA2S), degradation product 3 + H2O => chondroitin sulfate D (GlcNAc6S-GlcA2S), degradation product 4 + glucuronate  (lysosome)
   Genes: kl or gusb

29. HMR_7547, EC 3.1.6.4, 3.2.1.18, 3.2.1.23, 3.4.16.5
   chondroitin sulfate D (GlcNAc6S-GlcA2S), degradation product 4 + H2O => chondroitin sulfate D (GlcNAc6S-GlcA2S), degradation product 5 + H+ + sulfate  (lysosome)
   Genes: neu1 and ctsa and galns and glb1

30. HMR_7549, EC 3.2.1.52
   chondroitin sulfate D (GlcNAc6S-GlcA2S), degradation product 5 + H2O => chondroitin sulfate D (GlcNAc6S-GlcA2S), degradation product 6 + N-acetylgalactosamine  (lysosome)
   Genes: hexb or hexa or hexd

31. HMR_7550
   chondroitin sulfate D (GlcNAc6S-GlcA2S), degradation product 6 + H2O => chondroitin sulfate C (GalNAc6S-GlcA), degradation product 5 + H+ + sulfate  (lysosome)

32. HMR_7548, EC 3.2.1.52
   chondroitin sulfate D (GlcNAc6S-GlcA2S), degradation product 4 + 2 H2O => chondroitin sulfate D (GlcNAc6S-GlcA2S), degradation product 6 + H+ + N-acetylgalactosamine + sulfate  (lysosome)
   Genes: hexb or hexa or hexd

33. HMR_7543, EC 3.2.1.52
   chondroitin sulfate D (GlcNAc6S-GlcA2S), free chain + 2 H2O => chondroitin sulfate D (GlcNAc6S-GlcA2S), degradation product 2 + H+ + N-acetylgalactosamine + sulfate  (lysosome)
   Genes: hexb or hexa or hexd

34. HMR_7557
   chondroitin sulfate E (GalNAc4,6diS-GlcA) proteoglycan + H2O => [protein]-L-serine + chondroitin sulfate E (GalNAc4,6diS-GlcA), free chain  (lysosome)

35. HMR_7558, EC 3.1.6.12
   chondroitin sulfate E (GalNAc4,6diS-GlcA), free chain + H2O => chondroitin sulfate E (GalNAc4,6diS-GlcA), degradation product 1 + H+ + sulfate  (lysosome)
   Genes: arsb

36. HMR_7560, EC 3.1.6.4, 3.2.1.18, 3.2.1.23, 3.4.16.5
   chondroitin sulfate E (GalNAc4,6diS-GlcA), degradation product 1 + H2O => chondroitin sulfate E (GalNAc4,6diS-GlcA), degradation product 2 + H+ + sulfate  (lysosome)
   Genes: neu1 and ctsa and galns and glb1

37. HMR_7561, EC 3.2.1.52
   chondroitin sulfate E (GalNAc4,6diS-GlcA), degradation product 2 + H2O => chondroitin sulfate E (GalNAc4,6diS-GlcA), degradation product 3 + N-acetylgalactosamine  (lysosome)
   Genes: hexb or hexa or hexd

38. HMR_7562, EC 3.2.1.31
   chondroitin sulfate E (GalNAc4,6diS-GlcA), degradation product 3 + H2O => chondroitin sulfate E (GalNAc4,6diS-GlcA), degradation product 4 + glucuronate  (lysosome)
   Genes: kl or gusb

39. HMR_7563, EC 3.2.1.52
   chondroitin sulfate E (GalNAc4,6diS-GlcA), degradation product 4 + 3 H2O => chondroitin sulfate E (GalNAc4,6diS-GlcA), degradation product 7 + 2 H+ + N-acetylgalactosamine + 2 sulfate  (lysosome)
   Genes: hexb or hexa or hexd

40. HMR_7567
   chondroitin sulfate E (GalNAc4,6diS-GlcA), degradation product 7 + 5 H2O => D-xylose + 2 galactose + glucuronate + 2 H+ + 2 sulfate  (lysosome)

41. HMR_7564, EC 3.1.6.12
   chondroitin sulfate E (GalNAc4,6diS-GlcA), degradation product 4 + H2O => chondroitin sulfate E (GalNAc4,6diS-GlcA), degradation product 5 + H+ + sulfate  (lysosome)
   Genes: arsb

42. HMR_7565, EC 3.4.16.5, 3.2.1.35, 3.1.6.4, 3.2.1.23
   chondroitin sulfate E (GalNAc4,6diS-GlcA), degradation product 5 + H2O => chondroitin sulfate E (GalNAc4,6diS-GlcA), degradation product 6 + H+ + sulfate  (lysosome)
   Genes: hyal1 or LOC105006088 or hyal4 or hyal2a or hyal2b or hyal3 or ctsa or galns or glb1

43. HMR_7566, EC 3.2.1.52
   chondroitin sulfate E (GalNAc4,6diS-GlcA), degradation product 6 + H2O => chondroitin sulfate E (GalNAc4,6diS-GlcA), degradation product 7 + N-acetylgalactosamine  (lysosome)
   Genes: hexb or hexa or hexd

44. HMR_7559, EC 3.2.1.35, 3.2.1.52
   chondroitin sulfate E (GalNAc4,6diS-GlcA), free chain + 3 H2O => chondroitin sulfate E (GalNAc4,6diS-GlcA), degradation product 3 + 2 H+ + N-acetylgalactosamine + 2 sulfate  (lysosome)
   Genes: hyal1 or hexb or hexa or LOC105006088 or hyal4 or hyal2a or hyal2b or hyal3 or hexd